DNA replication in Rubrobacter radiotolerans

Class: Genetic information processing. Proteins placed by automatic annotation (unreviewed entries).

Member: ribonucleoside-diphosphate reductase (EC 1.17.4.1). Genes: RradSPS_2290 (A0A023X5J4)
  a 2'-deoxyribonucleoside 5'-diphosphate + [thioredoxin]-disulfide + H2O = a ribonucleoside 5'-diphosphate + [thioredoxin]-dithiol [RHEA:23252]
